A KEGG organism pathway
Organism: Cardinium endosymbiont cEper1 of Encarsia pergandiella (Prokaryotes > Bacteria > Bacteroidota > Cardinium)
Genes are placed on KEGG's reference pathway by orthology. The organism may not use every step.

Reaction sequence 1:
(1) Pyruvate + Thiamin diphosphate => 2-(alpha-Hydroxyethyl)thiamine diphosphate. Pyruvate + Thiamin diphosphate <=> 2-(alpha-Hydroxyethyl)thiamine diphosphate + CO2 (R00014, EC 1.2.4.1). Catalysed by pyruvate dehydrogenase E1 component subunit alpha: pdhA (CAHE_0453); pyruvate dehydrogenase E1 component subunit beta: pdhB (CAHE_0063).
(2) 2-(alpha-Hydroxyethyl)thiamine diphosphate + Enzyme N6-(lipoyl)lysine <=> [Dihydrolipoyllysine-residue acetyltransferase] S-acetyldihydrolipoyllysine + Thiamin diphosphate (R03270, EC 1.2.4.1). Catalysed by pyruvate dehydrogenase E1 component subunit alpha: pdhA; pyruvate dehydrogenase E1 component subunit beta: pdhB.
(3) [Dihydrolipoyllysine-residue acetyltransferase] S-acetyldihydrolipoyllysine <=> Acetyl-CoA + Enzyme N6-(dihydrolipoyl)lysine. Acetyl-CoA + Enzyme N6-(dihydrolipoyl)lysine <=> CoA + [Dihydrolipoyllysine-residue acetyltransferase] S-acetyldihydrolipoyllysine (R02569, EC 2.3.1.12). Catalysed by pyruvate dehydrogenase E2 component (dihydrolipoyllysine-residue acetyltransferase): pdhC (CAHE_0047).
* Alternative to steps 1-3: Pyruvate => Acetyl-CoA. Pyruvate + CoA + NAD+ <=> Acetyl-CoA + CO2 + NADH + H+ (R00209, EC 1.2.1.104). Catalysed by pyruvate dehydrogenase E1 component subunit alpha: pdhA; pyruvate dehydrogenase E1 component subunit beta: pdhB; dihydrolipoyl dehydrogenase: lpdA (CAHE_0581); pyruvate dehydrogenase E2 component (dihydrolipoyllysine-residue acetyltransferase): pdhC.
(4) Enzyme N6-(dihydrolipoyl)lysine <=> Enzyme N6-(lipoyl)lysine. Enzyme N6-(dihydrolipoyl)lysine + NAD+ <=> Enzyme N6-(lipoyl)lysine + NADH + H+ (R07618, EC 1.8.1.4). Catalysed by dihydrolipoyl dehydrogenase: lpdA.

Reaction sequence 2:
(1) (S)-Malate <=> Pyruvate + CO2. (S)-Malate + NADP+ <=> Pyruvate + CO2 + NADPH + H+ (R00216, EC 1.1.1.40). Catalysed by malate dehydrogenase (oxaloacetate-decarboxylating)(NADP+): maeB (CAHE_0572).
(2) Pyruvate <=> Phosphoenolpyruvate. ATP + Pyruvate + Orthophosphate <=> AMP + Phosphoenolpyruvate + Diphosphate (R00206, EC 2.7.9.1). Catalysed by pyruvate, orthophosphate dikinase: ppdK (CAHE_0052).

Further reactions:
* Acetate <=> Acetyl adenylate. ATP + Acetate <=> Diphosphate + Acetyl adenylate (R00316, EC 6.2.1.1). Catalysed by acetyl-CoA synthetase: Acss2 (CAHE_0765).
* Acetyl adenylate <=> Acetyl-CoA. Acetyl adenylate + CoA <=> AMP + Acetyl-CoA (R00236, EC 6.2.1.1). Catalysed by acetyl-CoA synthetase: Acss2.
* Acetyl-CoA => Malonyl-CoA. ATP + Acetyl-CoA + HCO3- <=> ADP + Orthophosphate + Malonyl-CoA (R00742, EC 6.4.1.2). Catalysed by acetyl-CoA carboxylase, biotin carboxylase subunit: accC (CAHE_0422); acetyl-CoA carboxylase carboxyl transferase subunit alpha: accA (CAHE_0082); acetyl-CoA carboxylase carboxyl transferase subunit beta: accD (CAHE_0012); acetyl-CoA carboxylase biotin carboxyl carrier protein: accB (CAHE_0421).

Compounds on the reference map, across all species:
Pyruvate; Acetyl-CoA; Acetate; Oxaloacetate; Succinate; Formate; Thiamin diphosphate; Phosphoenolpyruvate; Malonyl-CoA; Acetaldehyde; Fumarate; (S)-Malate; (S)-Lactate; Acetyl phosphate; (R)-Lactate; Acetoacetyl-CoA; (S)-Lactaldehyde; Ethanol; Methylglyoxal; (R)-Lactaldehyde; (R)-2-Hydroxybutane-1,2,4-tricarboxylate; (R)-2-Ethylmalate; alpha-Isopropylmalate; Acetylenedicarboxylate; (R)-S-Lactoylglutathione; 2-Hydroxyethylenedicarboxylate; 2-(alpha-Hydroxyethyl)thiamine diphosphate; Acetyl adenylate; 2-Propylmalate; Enzyme N6-(lipoyl)lysine; Enzyme N6-(dihydrolipoyl)lysine; [Dihydrolipoyllysine-residue acetyltransferase] S-acetyldihydrolipoyllysine

This pathway is Pyruvate metabolism - Cardinium endosymbiont cEper1 of Encarsia pergandiella.
KEGG pathway che00620
Class: Metabolism > Carbohydrate metabolism

Modules complete in this genome:
* Pyruvate oxidation, pyruvate => acetyl-CoA (M00307)
* CAM (Crassulacean acid metabolism), light (M00169)

Related pathways:
* Glycolysis / Gluconeogenesis; Citrate cycle (TCA cycle); Fatty acid biosynthesis; Glycine, serine and threonine metabolism; Valine, leucine and isoleucine biosynthesis; Lysine biosynthesis; Glyoxylate and dicarboxylate metabolism; Propanoate metabolism; Butanoate metabolism
